Target: GPKOW
Organism: Homo sapiens
Evidence: text mining, prediction, high-throughput screens or automatic expansion of pathway diagrams; not curated as such by hand
Identifier: Q92917
Protein name: G-patch domain and KOW motifs-containing protein

Text-mined or predicted regulation:
1. Transcription factors without a cited paper, each regulates transcription of GPKOW: CTCF, ETS1, FOXP1 [PAZAR, DoRothEA confidence D]; SIX5, TAF1 [ENCODE-proximal]; THAP11 [ARACNe-GTEx, ReMap, DoRothEA confidence C]